Organism: Fusarium odoratissimum. Proteins placed by automatic annotation (unreviewed entries).

Member: tetrahydrofolate synthase (EC 6.3.2.17). Genes: FOC4_g10014442 (N1R881), FOC4_g10014443 (N1RGT8)
  (6S)-5,6,7,8-tetrahydrofolyl-(gamma-L-Glu)(n) + L-glutamate + ATP = (6S)-5,6,7,8-tetrahydrofolyl-(gamma-L-Glu)(n+1) + ADP + phosphate + H(+) [RHEA:10580]
Other members. Genes: FOC4_g10013425 (N1RCR8)

Pathway: tetrahydrofolylpolyglutamate biosynthesis (cofactor biosynthesis) in Fusarium odoratissimum.
